# Multi-process regulation > phosphatidylinositol and inositol phosphate system > degradation

Organism: Lotus japonicus
Source: MapMan bin assignment (MapMan store resource 543)

Multi-process regulation > phosphatidylinositol and inositol phosphate system > degradation > myo-inositol-1-phosphate phosphatase (1):
lotjagi6g1v0286000

Multi-process regulation > phosphatidylinositol and inositol phosphate system > degradation > inositol-phosphate monophosphatase (IMPL) (1):
lotjagi6g1v0021500

Multi-process regulation > phosphatidylinositol and inositol phosphate system > degradation > 5-phosphatase activities (20):
- lotjagi1g1v0697900
- lotjagi2g1v0024400
- lotjagi2g1v0115800
- lotjagi2g1v0189800
- lotjagi2g1v0253300
- lotjagi2g1v0416100
- lotjagi2g1v0452900
- lotjagi3g1v0308200
- lotjagi4g1v0190000
- lotjagi4g1v0356600
- lotjagi4g1v0356700_lc
- lotjagi4g1v0356900
- lotjagi4g1v0399700
- lotjagi5g1v0019800
- lotjagi5g1v0069800
- lotjagi5g1v0169900
- lotjagi5g1v0202600
- lotjagi5g1v0286800
- lotjagi5g1v0311800
- lotjagi5g1v0329800

Multi-process regulation > phosphatidylinositol and inositol phosphate system > degradation > phosphoinositide 3-phosphatase (PTEN) (3):
- lotjagi2g1v0404800
- lotjagi5g1v0329400
- lotjagi1g1v0508600

Multi-process regulation > phosphatidylinositol and inositol phosphate system > degradation > phosphatidylinositol 3-phosphate phosphatase (MTM) (1):
lotjagi2g1v0157200

Multi-process regulation > phosphatidylinositol and inositol phosphate system > degradation > SAC phosphoinositide phosphatase activities (7):
- lotjagi2g1v0355700
- lotjagi1g1v0442800
- lotjagi6g1v0220800_lc
- lotjagi4g1v0319800
- lotjagi4g1v0067700
- lotjagi3g1v0409400
- lotjagi3g1v0556800

Multi-process regulation > phosphatidylinositol and inositol phosphate system > degradation > phosphatidylinositol phospholipase C (PI-PLC) (7):
- lotjagi1g1v0077600
- lotjagi1g1v0077700
- lotjagi1g1v0077800
- lotjagi1g1v0120100
- lotjagi1g1v0120200
- lotjagi6g1v0075400
- lotjagi6g1v0075500

Identifier: 27.6.2
Parent bin: Multi-process regulation > phosphatidylinositol and inositol phosphate system
Child terms with annotated genes: Multi-process regulation > phosphatidylinositol and inositol phosphate system > degradation > myo-inositol-1-phosphate phosphatase (1); Multi-process regulation > phosphatidylinositol and inositol phosphate system > degradation > inositol-phosphate monophosphatase (IMPL) (1); Multi-process regulation > phosphatidylinositol and inositol phosphate system > degradation > 5-phosphatase activities (20); Multi-process regulation > phosphatidylinositol and inositol phosphate system > degradation > phosphoinositide 3-phosphatase (PTEN) (3); Multi-process regulation > phosphatidylinositol and inositol phosphate system > degradation > phosphatidylinositol 3-phosphate phosphatase (MTM) (1); Multi-process regulation > phosphatidylinositol and inositol phosphate system > degradation > SAC phosphoinositide phosphatase activities (7); Multi-process regulation > phosphatidylinositol and inositol phosphate system > degradation > phosphatidylinositol phospholipase C (PI-PLC) (7)
